Organism: Homo sapiens

Components:
1. ZNRD2 (Ubiquitin ligase substrate adapter ZNRD2, UniProt O60232)
2. TNK1 (Non-receptor tyrosine-protein kinase TNK1, UniProt Q13470)
3. DUSP5 (Dual specificity protein phosphatase 5, UniProt Q16690)
4. DNMBP (Dynamin-binding protein, UniProt Q6XZF7)
5. BBS10 (BBSome complex assembly protein BBS10, UniProt Q8TAM1)
6. SH3RF2 (E3 ubiquitin-protein ligase SH3RF2, UniProt Q8TEC5)
7. TANC1 (Protein TANC1, UniProt Q9C0D5)
8. PIF1 (ATP-dependent DNA helicase PIF1, UniProt Q9H611)
9. PLEK2 (Pleckstrin-2, UniProt Q9NYT0)
10. SMARCAL1 (SNF2 related chromatin remodeling annealing helicase 1, UniProt Q9NZC9)

hu.MAP: huMAP3_07648.1
Evidence: machine learning method evidence used in automatic assertion (ECO:0008004)

Complex: Predicted complex BBS10-DNMBP-DUSP5-PIF1 and others
Complex Portal accession: CPX-17003